Organism: Niallia nealsonii. Proteins placed by automatic annotation (unreviewed entries).

Sub-pathway: phosphatidylglycerol from CDP-diacylglycerol
Step 1 of 2: CDP-diacylglycerol--glycerol-3-phosphate 1-phosphatidyltransferase (EC 2.7.8.5). Genes: pgsA (CWS01_13575, A0A2N0Z0S2)
  a CDP-1,2-diacyl-sn-glycerol + sn-glycerol 3-phosphate = a 1,2-diacyl-sn-glycero-3-phospho-(1'-sn-glycero-3'-phosphate) + CMP + H(+) [RHEA:12593]

Pathway: phosphatidylglycerol biosynthesis (phospholipid metabolism) in Niallia nealsonii.
